Organism: Bordetella trematum. Proteins placed by automatic annotation (unreviewed entries).

Sub-pathway: L-homocysteine from S-adenosyl-L-homocysteine
Step 1 of 1: adenosylhomocysteinase (EC 3.13.2.1). Genes: acyH (SAMEA3906487_01402, A0A157SE63)
  S-adenosyl-L-homocysteine + H2O = L-homocysteine + adenosine [RHEA:21708]

Pathway: L-homocysteine biosynthesis (amino-acid biosynthesis) in Bordetella trematum.
